DTDP-L-rhamnose biosynthesis in Gemmatirosa kalamazoonensis

Class: Carbohydrate biosynthesis. Proteins placed by automatic annotation (unreviewed entries).

Member: dTDP-4-dehydrorhamnose 3,5-epimerase (EC 5.1.3.13). Genes: J421_3512 (W0RIX0)
  dTDP-4-dehydro-6-deoxy-alpha-D-glucose = dTDP-4-dehydro-beta-L-rhamnose [RHEA:16969]
Member: dTDP-4-dehydrorhamnose reductase (EC 1.1.1.133). Genes: J421_4253 (W0RN97), J421_3511 (W0RNL6)
  dTDP-beta-L-rhamnose + NADP(+) = dTDP-4-dehydro-beta-L-rhamnose + NADPH + H(+) [RHEA:21796]
